Organism: Roseovarius bejariae. Proteins placed by automatic annotation (unreviewed entries).

Member: thymidylate synthase (FAD) (EC 2.1.1.148). Genes: thyX (FDP25_13380, A0A844CWH2)
  dUMP + (6R)-5,10-methylene-5,6,7,8-tetrahydrofolate + NADPH + H(+) = dTMP + (6S)-5,6,7,8-tetrahydrofolate + NADP(+) [RHEA:29043]

Pathway: dTTP biosynthesis (pyrimidine metabolism) in Roseovarius bejariae.
